Organism: Teichococcus oryzae. Proteins placed by automatic annotation (unreviewed entries).

Sub-pathway: glycolate from 2-phosphoglycolate
Step 1 of 1: phosphoglycolate phosphatase (EC 3.1.3.18). Genes: gph (F0Q34_15535, A0A5B2TCK9)
  2-phosphoglycolate + H2O = glycolate + phosphate [RHEA:14369]

Pathway: glycolate biosynthesis (organic acid metabolism) in Teichococcus oryzae.
